One subsystem of KBase model GCF_000470655.1, a genome-scale metabolic model of Halorhabdus tiamatea SARL4B: 9 reactions and 10 genes.
The model file names no subsystems; reactions are grouped by the subsystem or pathway that their identifiers have in BiGG, VMH, KEGG or MetaCyc, so a group may be only a fragment of its pathway.

- UDP-glucose + Sulfite <=> H2O + UDP-6-sulfoquinovose in the cytosol. UDP-6-sulfo-6-deoxyglucose sulfohydrolase (EC 3.13.1.1), encoded by HTIA_RS04790.
- Acetyl-CoA + D-Glucosamine1-phosphate => CoA + H+ + N-Acetyl-D-glucosamine1-phosphate in the cytosol. Acetyl-CoA:D-glucosamine-1-phosphate N-acetyltransferase (EC 2.3.1.157), encoded by glmU [HTIA_RS12800].
- UTP + N-Acetyl-D-glucosamine1-phosphate <=> PPi + UDP-N-acetylglucosamine in the cytosol. UTP:N-acetyl-alpha-D-glucosamine-1-phosphate uridylyltransferase (EC 2.7.7.23), encoded by glmU [HTIA_RS12800].
- H2O + UDP-N-acetylglucosamine => UDP + N-Acetyl-D-mannosamine in the cytosol. UDP-N-acetyl-D-glucosamine 2-epimerase (EC 3.2.1.183, 5.1.3.14), encoded by HTIA_RS06545.
- UDP-N-acetylglucosamine <=> UDP-N-acetyl-D-galactosamine in the cytosol. UDP-N-acetyl-D-glucosamine 4-epimerase (EC 5.1.3.2, 5.1.3.7), encoded by HTIA_RS01195 and HTIA_RS04280 and HTIA_RS04780 and HTIA_RS05105 and HTIA_RS04785.
- UDP-N-acetylglucosamine <=> UDP-N-acetyl-D-mannosamine in the cytosol. UDP-N-acetyl-D-glucosamine 2-epimerase (EC 5.1.3.14), encoded by HTIA_RS06545.
- UDP-N-acetylglucosamine + Phosphoenolpyruvate => Phosphate + UDP-N-acetylglucosamine enolpyruvate in the cytosol. Phosphoenolpyruvate:UDP-N-acetyl-D-glucosamine 1-carboxyvinyl-transferase (EC 2.5.1.7), no gene assigned.
- NADPH + H+ + UDP-N-acetylglucosamine enolpyruvate => NADP + UDP-MurNAc in the cytosol. UDP-N-acetylmuramate:NADP+ oxidoreductase (EC 1.1.1.158, 1.3.1.98), no gene assigned.
- D-Glucosamine1-phosphate <=> D-Glucosamine phosphate in the cytosol. D-Glucosamine 1-phosphate 1,6-phosphomutase (EC 5.4.2.10), encoded by HTIA_RS06295 and glmM [HTIA_RS09900].

Subsystem: Amino sugar and nucleotide sugar metabolism